phaeogem Aureococcus anophagefferens: ceramide de novo biosynthesis
Organism: Aureococcus anophagefferens
4 reactions and 9 genes.

1. Palmitoyl-CoA:L-serine C-palmitoyltransferase (decarboxylating) (SERINE-C-PALMITOYLTRANSFERASE-RXN)
   palmitoyl-CoA + L-serine + H+ -> 3-dehydrosphinganine + CO2 + CoA  (cytosol)
   Genes: (EGB12439) or (EGB11295) or (EGB09025)

2. Sphinganine:NADP+ 3-oxidoreductase (3-DEHYDROSPHINGANINE-REDUCTASE-RXN)
   3-dehydrosphinganine + NADPH + H+ -> sphinganine + NADP+  (cytosol)
   Genes: EGB10674

3. RXN-7792
   an acyl-CoA + sphinganine -> a dihydroceramide + CoA + H+  (cytosol)
   Genes: (EGB10557) or (EGB07460) or (EGB10461) or (EGB08394)

4. RXN-16332
   a dihydroceramide + dioxygen + 2 a ferrocytochrome b5 + 2 H+ -> a sphingosine ceramide + 2 a ferricytochrome b5 + 2 H2O  (cytosol)
   Genes: EGB06797